A KEGG organism pathway
Organism: Benincasa hispida (wax gourd) (Eukaryotes > Plants > Eudicots > Cucumber family)
The steps and any description are KEGG's general ones. This genome's genes are matched to them by orthology.

Reactions
- Plastoquinol + Oxidized plastocyanin => Plastoquinone + Reduced plastocyanin. Plastoquinol + 2 Oxidized plastocyanin + 2 H+ <=> Plastoquinone + 2 Reduced plastocyanin + 4 H+ (R03817, EC 7.1.1.6). Catalysed by cytochrome b6-f complex iron-sulfur subunit: PETC (120078393), 120083924.
- Plastoquinone + H2O => Plastoquinol + Oxygen. 2 H2O + 2 Plastoquinone + 4 hn <=> Oxygen + 2 Plastoquinol (R09503, EC 1.10.3.9). Catalysed by photosystem II P680 reaction center D1 protein: 120092452, 120075597, psbA (65339988); photosystem II P680 reaction center D2 protein: 120079101, 120089099, psbD (65340013).
- Reduced plastocyanin + Oxidized ferredoxin => Oxidized plastocyanin + Reduced ferredoxin. Reduced plastocyanin + Oxidized ferredoxin + hn <=> Oxidized plastocyanin + Reduced ferredoxin (R09542, EC 1.97.1.12). Catalysed by photosystem I P700 chlorophyll a apoprotein A1: psaA (65340021); photosystem I P700 chlorophyll a apoprotein A2: psaB (65340020); photosystem I iron-sulfur center: psaC (65340092).

Other genes on the map
- psbB (65340055): photosystem II CP47 chlorophyll apoprotein [K02704]
- psbC (65340014): photosystem II CP43 chlorophyll apoprotein [K02705]
- psbE (65340044): photosystem II cytochrome b559 alpha subunit [K02707]
- psbF (65340043): photosystem II cytochrome b559 beta subunit [K02708]
- psbH (65340058): photosystem II phosphoprotein [K02709]
- psbI (65339994): photosystem II protein I [K02710]
- psbJ (65340041): photosystem II protein J [K02711]
- psbK (65339993): photosystem II protein K [K02712]
- psbL (65340042): photosystem II protein L [K02713]
- psbM (65340008): photosystem II protein M [K02714]
- 120073389: oxygen-evolving enhancer protein 1, chloroplastic [K02716]
- PPL1 (120079855): psbP-like protein 1, chloroplastic isoform X1 [K02717]
- 120085183: oxygen-evolving enhancer protein 2, chloroplastic [K02717]
- 120083259: oxygen-evolving enhancer protein 3, chloroplastic-like [K08901]
- PNSL2 (120072354): photosynthetic NDH subunit of lumenal location 2, chloroplastic [K08901]
- PNSL3 (120086890): photosynthetic NDH subunit of lumenal location 3, chloroplastic [K08901]
- 120068722: photosystem II 10 kDa polypeptide, chloroplastic-like [K03541]
- 120086437: photosystem II 10 kDa polypeptide, chloroplastic-like [K03541]
- NPQ4 (120075637): photosystem II 22 kDa protein, chloroplastic [K03542]
- psbT (65340056): photosystem II protein T [K02718]
- 120079794: photosystem II reaction center W protein, chloroplastic-like [K02721]
- PSBW (120087320): photosystem II reaction center W protein, chloroplastic-like [K02721]
- 120080782: photosystem II core complex proteins psbY, chloroplastic-like [K02723]
- 120076341: LOW QUALITY PROTEIN: photosystem II core complex proteins psbY, chloroplastic-like [K02723]
- psbZ (65340016): photosystem II protein Z [K02724]
- PSB27 (120077527): photosystem II repair protein PSB27-H1, chloroplastic [K08902]
- PSB28 (120067660): photosystem II reaction center Psb28 protein [K08903]
- 120068454: photosystem I reaction center subunit II, chloroplastic [K02692]
- 120079342: photosystem I reaction center subunit IV, chloroplastic-like [K02693]
- PSAF (120083472): photosystem I reaction center subunit III, chloroplastic [K02694]
- PSAG (120089719): photosystem I reaction center subunit V, chloroplastic [K08905]
- 120089367: photosystem I reaction center subunit VI, chloroplastic-like [K02695]
- psaI (65340037): photosystem I subunit VIII [K02696]
- psaJ (65340049): photosystem I subunit IX [K02697]
- PSAK (120074539): photosystem I reaction center subunit psaK, chloroplastic [K02698]
- PSAL (120079444): photosystem I reaction center subunit XI, chloroplastic [K02699]
- PSAN (120074636): photosystem I reaction center subunit N, chloroplastic isoform X1 [K02701]
- PSAO (120083812): photosystem I subunit O [K14332]
- 120084889: LOW QUALITY PROTEIN: cytochrome f-like [K02634]
- petA (65340040): cytochrome f [K02634]
- 120084635: LOW QUALITY PROTEIN: cytochrome b6-like [K02635]
- petB (65340059): cytochrome b6 [K02635]
- petD (65340060): cytochrome b6/f complex subunit IV [K02637]
- petG (65340046): cytochrome b6/f complex subunit V [K02640]
- petN (65340007): cytochrome b6/f complex subunit VIII [K03689]
- 120084427: plastocyanin [K02638]
- FDC2 (120078581): ferredoxin C 2, chloroplastic [K02639]
- 120091874: ferredoxin-like [K02639]
- 120081114: ferredoxin-A-like [K02639]
- FD3 (120082570): ferredoxin, root R-B2 [K02639]
- FDC1 (120072597): ferredoxin C 1, chloroplastic [K02639]
- 120075109: ferredoxin, root R-B2-like [K02639]
- 120069012: ferredoxin--NADP reductase, leaf isozyme, chloroplastic [K02641; EC 1.18.1.2]
- 120074398: ferredoxin--NADP reductase, root isozyme, chloroplastic-like [K02641; EC 1.18.1.2]
- CYTC6A (120069959): cytochrome c6, chloroplastic [K08906]
- 120077226: ATP synthase epsilon chain, chloroplastic-like [K02114]
- atpE (65340033): ATP synthase CF1 epsilon subunit [K02114]
- 120090791: ATP synthase subunit beta, chloroplastic-like [K02112; EC 7.1.2.2, 7.2.2.1]
- 120087209: LOW QUALITY PROTEIN: ATP synthase subunit beta, chloroplastic-like [K02112; EC 7.1.2.2, 7.2.2.1]
- atpB (65340034): ATP synthase CF1 beta subunit [K02112; EC 7.1.2.2, 7.2.2.1]
- 120091355: ATP synthase gamma chain 1, chloroplastic-like [K02115]
- 120082849: ATP synthase gamma chain, chloroplastic [K02115]
- 120073300: ATP synthase gamma chain, chloroplastic-like [K02115]
- 120074140: LOW QUALITY PROTEIN: ATP synthase subunit alpha, chloroplastic-like [K02111; EC 7.1.2.2, 7.2.2.1]
- atpA (65339998): ATP synthase CF1 alpha subunit [K02111; EC 7.1.2.2, 7.2.2.1]
- 120067617: ATP synthase delta chain, chloroplastic-like [K02113]
- ATPD (120074961): ATP synthase subunit delta, chloroplastic [K02113]
- 120084683: ATP synthase subunit b, chloroplastic-like [K02109]
- PDE334 (120076860): ATP synthase subunit b', chloroplastic [K02109]
- atpF (65339999): ATP synthase CF0 subunit I [K02109]
- atpH (65340000): ATP synthase CF0 subunit III [K02110]
- atpI (65340001): ATP synthase CF0 subunit IV [K02108]

The pathway described above: Photosynthesis - Benincasa hispida (wax gourd)
KEGG pathway bhj00195
Class: Metabolism > Energy metabolism

Photosynthesis in green plants and specialized bacteria is the process of utilizing light energy to synthesize organic compounds from carbon dioxide and water. It consists of the light dependent part (light reaction) and the light independent part (dark reaction, carbon fixation). The light reaction takes place in thylakoid, a membrane-bound compartment inside chloroplasts and cyanobacteria. The light energy is used by photosystems I and II to generate proton motive force and reducing power (NADPH or NADH). The proton motive force is used by ATP synthase to generate ATP, essentially in the same way as the mitochondrial respiratory chain. The supplies of ATP and NAD(P)H are then used to fix carbon dioxide.

Modules complete in this genome
- F-type ATPase, prokaryotes and chloroplasts (M00157)
- Photosystem II (M00161)
- Photosystem I (M00163)
